Sulfur metabolism - Caldibacillus thermoamylovorans
KEGG pathway bthv00920
Organism: Caldibacillus thermoamylovorans (Prokaryotes > Bacteria > Bacilli > Caldibacillus)
Genes are placed on KEGG's reference pathway by orthology. The organism may not use every step.
Class: Metabolism > Energy metabolism

## Assimilatory sulfate reduction, sulfate => H2S (module M00176, complete in this genome)
Step 1: Sulfate <=> Adenylyl sulfate. ATP + Sulfate <=> Diphosphate + Adenylyl sulfate (R00529, EC 2.7.7.4). Catalysed by sulfate adenylyltransferase: sat (CQJ30_05090).
Step 2: Adenylyl sulfate => 3'-Phosphoadenylyl sulfate. ATP + Adenylyl sulfate <=> ADP + 3'-Phosphoadenylyl sulfate (R00509, EC 2.7.1.25). Catalysed by adenylylsulfate kinase: cysC (CQJ30_05095).
Step 3: 3'-Phosphoadenylyl sulfate => Sulfite. Thioredoxin + 3'-Phosphoadenylyl sulfate <=> Thioredoxin disulfide + Sulfite + Adenosine 3',5'-bisphosphate (R02021, EC 1.8.4.8). Catalysed by phosphoadenosine phosphosulfate reductase: CQJ30_09400, CQJ30_05060.
Step 4: Sulfite <=> Hydrogen sulfide. Hydrogen sulfide + 3 NADP+ + 3 H2O <=> Sulfite + 3 NADPH + 3 H+ (R00858, EC 1.8.1.2). Catalysed by sulfite reductase (NADPH) flavoprotein alpha-component: CQJ30_05070; sulfite reductase (NADPH) hemoprotein beta-component: CQJ30_05075.

## Cysteine biosynthesis, serine => cysteine (module M00021, complete in this genome)
Step 1: L-Serine => O-Acetyl-L-serine. L-Serine + Acetyl-CoA <=> O-Acetyl-L-serine + CoA (R00586, EC 2.3.1.30). Catalysed by serine O-acetyltransferase: cysE (CQJ30_00590).
Step 2: O-Acetyl-L-serine + Hydrogen sulfide => L-Cysteine. O-Acetyl-L-serine + Hydrogen sulfide <=> L-Cysteine + Acetate (R00897, EC 2.5.1.47). Catalysed by cysteine synthase: cysK (CQJ30_00405).

## Further reactions
  3'-Phosphoadenylyl sulfate => Adenylyl sulfate. 3'-Phosphoadenylyl sulfate + H2O <=> Adenylyl sulfate + Orthophosphate (R00508, EC 3.1.3.7). Catalysed by bifunctional oligoribonuclease and PAP phosphatase NrnA: CQJ30_13590.
  O-Succinyl-L-homoserine + Hydrogen sulfide => Succinate + L-Homocysteine. O-Succinyl-L-homoserine + Hydrogen sulfide <=> L-Homocysteine + Succinate (R01288, EC 2.5.1.48). Catalysed by cystathionine gamma-synthase: CQJ30_16975.
  L-Homocysteine => Hydrogen sulfide. L-Homocysteine + H2O <=> Hydrogen sulfide + Ammonia + 2-Oxobutanoate (R01283, EC 4.4.1.2). Catalysed by cystathionine gamma-lyase / homocysteine desulfhydrase: CQJ30_10390.
  Thiosulfate => Sulfite. Thiosulfate + Cyanide ion <=> Sulfite + Thiocyanate (R01931, EC 2.8.1.1). Catalysed by thiosulfate/3-mercaptopyruvate sulfurtransferase: CQJ30_18815.
  L-Homoserine => O-Succinyl-L-homoserine. Succinyl-CoA + L-Homoserine <=> CoA + O-Succinyl-L-homoserine (R01777, EC 2.3.1.46). Catalysed by homoserine O-succinyltransferase/O-acetyltransferase: CQJ30_04890.
  Alkanesulfonate => Sulfite. Alkanesulfonate + Reduced FMN + Oxygen <=> Aldehyde + FMN + Sulfite + H2O (R07210, EC 1.14.14.5). Catalysed by FMN reductase: CQJ30_03745, CQJ30_04245.
  Methanesulfonic acid => Sulfite. Methanesulfonic acid + Reduced FMN + Oxygen <=> FMN + Sulfite + H2O + Formaldehyde (R10206, EC 1.14.14.34, 1.14.14.5). Catalysed by FMN reductase: CQJ30_03745, CQJ30_04245.

## Modules complete in this genome
  Cysteine biosynthesis, serine => cysteine (M00021)
  Assimilatory sulfate reduction, sulfate => H2S (M00176)
